MapMan bin: RNA processing > organelle machinery > pre-RNA splicing > plastidial RNA splicing > splicing factor (THA8)
Species: Manihot esculenta
Database: MapMan bin assignment (MapMan store resource 540)
Identifier: 16.6.1.1.12
Parent bin: RNA processing > organelle machinery > pre-RNA splicing > plastidial RNA splicing

Genes assigned to this bin (1):
- LOC110610062 (protein THYLAKOID ASSEMBLY 8-like, chloroplastic)
